Vesicle trafficking > post-Golgi trafficking > vesicle tethering > HOPS/CORVET tethering complexes > component VPS18
Populus trichocarpa, MapMan bin assignment (PLAZA 5.0)

Identifier: 22.3.4.9.3
Parent bin: Vesicle trafficking > post-Golgi trafficking > vesicle tethering > HOPS/CORVET tethering complexes

Genes assigned to this bin (1):
- LOC7494438 (vacuolar sorting protein 18)
